Organism: Thermacetogenium phaeum DSM 12270. Proteins placed by automatic annotation (unreviewed entries).

Sub-pathway: 2-oxobutanoate from pyruvate
Step 1 of 3: (R)-citramalate synthase (EC 2.3.3.21). Genes: Tph_c19800 (K4LVY6)
  pyruvate + acetyl-CoA + H2O = (3R)-citramalate + CoA + H(+) [RHEA:19045]

Sub-pathway: L-isoleucine from 2-oxobutanoate
Step 1 of 4: acetolactate synthase (EC 2.2.1.6). Genes: ilvB (Tph_c19870, K4LGP5), ilvH (Tph_c19860, K4LJP6)
  2 pyruvate + H(+) = (2S)-2-acetolactate + CO2 [RHEA:25249]
Step 3 of 4: dihydroxy-acid dehydratase (EC 4.2.1.9). Genes: ilvD (Tph_c19880, K4LJE4)
  (2R,3R)-2,3-dihydroxy-3-methylpentanoate = (S)-3-methyl-2-oxopentanoate + H2O [RHEA:27694]
  (2R)-2,3-dihydroxy-3-methylbutanoate = 3-methyl-2-oxobutanoate + H2O [RHEA:24809]
Step 4 of 4: branched-chain-amino-acid transaminase (EC 2.6.1.42). Genes: ilvE1 (Tph_c19890, K4LH17)
  L-isoleucine + 2-oxoglutarate = (S)-3-methyl-2-oxopentanoate + L-glutamate [RHEA:24801]
  L-valine + 2-oxoglutarate = 3-methyl-2-oxobutanoate + L-glutamate [RHEA:24813]
  L-leucine + 2-oxoglutarate = 4-methyl-2-oxopentanoate + L-glutamate [RHEA:18321]

Pathway: L-isoleucine biosynthesis (amino-acid biosynthesis) in Thermacetogenium phaeum DSM 12270.
